Pathway: Starch and sucrose metabolism - Saccharothrix sp. 6-C
KEGG pathway sacx00500
Organism: Saccharothrix sp. 6-C (Prokaryotes > Bacteria > Actinomycetota > Saccharothrix)
Projected from a reference pathway through KEGG orthologs, so not all of it need apply to this organism.
Only part of this genome's gene assignments is listed here.
Class: Metabolism > Carbohydrate metabolism

## Glycogen biosynthesis, glucose-1P => glycogen/starch (module M00854, complete in this genome)
1) D-Glucose 1-phosphate => UDP-glucose. Reaction R00289.
2) UDP-glucose => Amylose. UDP-glucose + Amylose <=> UDP + Amylose (R00292, EC 2.4.1.11). Catalysed by glycogen synthase: IOD16_30205.
3) From the substrate of step 1: D-Glucose 1-phosphate => ADP-glucose. ATP + D-Glucose 1-phosphate <=> Diphosphate + ADP-glucose (R00948, EC 2.7.7.27). Catalysed by glucose-1-phosphate adenylyltransferase: glgC (IOD16_01345).
4) ADP-glucose => Amylose. Reaction R02421.
5) Amylose <=> Starch (R02110, EC 2.4.1.18). Catalysed by 1,4-alpha-glucan branching enzyme: glgB (IOD16_30295).

## Trehalose biosynthesis, D-glucose-1P => trehalose (module M00565, partly present)
1) D-Glucose 1-phosphate => ADP-glucose. Reaction R00948 (glgC), as in step 3 of module M00854.
2) ADP-glucose => Amylose. Reaction R02421.
3) Amylose => Starch. Reaction R02110 (glgB), as in step 5 of module M00854.
4) Starch => Maltodextrin. Starch + n H2O <=> (n+1) Maltodextrin (R11261, EC 3.2.1.68). Catalysed by isoamylase: glgX (IOD16_15295), glgX (IOD16_24765), glgX (IOD16_30250).
5) Maltodextrin <=> 1-alpha-D-[(1->4)-alpha-D-Glucosyl](n-1)-alpha-D-glucopyranoside (R01824, EC 5.4.99.15). Catalysed by (1->4)-alpha-D-glucan 1-alpha-D-glucosylmutase: treY (IOD16_24760).
6) 1-alpha-D-[(1->4)-alpha-D-Glucosyl](n-1)-alpha-D-glucopyranoside => alpha,alpha-Trehalose. 1-alpha-D-[(1->4)-alpha-D-Glucosyl](n-1)-alpha-D-glucopyranoside + H2O <=> alpha,alpha-Trehalose + Maltodextrin (R11256, EC 3.2.1.141). Catalysed by maltooligosyltrehalose trehalohydrolase: treZ (IOD16_24755).

## Further reactions
* Starch => D-Glucose 1-phosphate. Starch + Orthophosphate <=> Amylose + D-Glucose 1-phosphate (R02111, EC 2.4.1.1). Catalysed by glycogen phosphorylase: glgP (IOD16_30275); 4-alpha-glucanotransferase: malQ (IOD16_24775).
* alpha,alpha-Trehalose => D-Glucose + beta-D-Glucose 1-phosphate. alpha,alpha-Trehalose + Orthophosphate <=> D-Glucose + beta-D-Glucose 1-phosphate (R02727, EC 2.4.1.64). Catalysed by alpha,alpha-trehalose phosphorylase: IOD16_09135.
* D-Glucose 1-phosphate + ADP-glucose => alpha-Maltose 1-phosphate. ADP-glucose + D-Glucose 1-phosphate <=> ADP + alpha-Maltose 1-phosphate (R11530, EC 2.4.1.342). Catalysed by alpha-maltose-1-phosphate synthase: glgA (IOD16_01340).
* Cellulose => Cellobiose. Cellulose + H2O <=> Cellulose + Cellobiose (R02886, EC 3.2.1.91). Catalysed by cellulose 1,4-beta-cellobiosidase: IOD16_07330.
* Cellobiose => D-Glucose. Cellobiose + H2O <=> 2 D-Glucose (R00306, EC 3.2.1.21). Catalysed by beta-glucosidase: IOD16_19545.
* Cellulose => Cellodextrin. Cellulose + H2O <=> Cellulose + Cellodextrin (R11307, EC 3.2.1.4). Catalysed by endoglucanase: IOD16_12515, IOD16_13565, IOD16_15240, IOD16_24580.
* Cellodextrin => Cellobiose + D-Glucose. Cellodextrin + (n-2) H2O <=> (n-2) D-Glucose + Cellobiose (R02887, EC 3.2.1.21). Catalysed by beta-glucosidase: IOD16_19545.
* Cellodextrin <=> Cellobiose (R11308, EC 3.2.1.4, 3.2.1.91). Catalysed by endoglucanase: IOD16_12515, IOD16_13565, IOD16_15240, IOD16_24580; cellulose 1,4-beta-cellobiosidase: IOD16_07330.
* Starch <=> Dextrin + Maltose (R02112, EC 3.2.1.1). Catalysed by maltose alpha-D-glucosyltransferase / alpha-amylase: treS (IOD16_15265), treS (IOD16_30285).
* Maltose => D-Glucose. Maltose + H2O <=> 2 D-Glucose (R00028, EC 3.2.1.20). Catalysed by alpha-glucosidase: IOD16_03540, IOD16_03565.
* Maltose <=> alpha,alpha-Trehalose (R01557, EC 5.4.99.16). Catalysed by maltose alpha-D-glucosyltransferase / alpha-amylase: treS.
* Maltose => D-Glucose + Amylose. Amylose + n D-Glucose <=> n Maltose (R05196, EC 2.4.1.25). Catalysed by 4-alpha-glucanotransferase: malQ.
* Maltodextrin => Maltose. Maltodextrin + H2O <=> Maltose (R11262, EC 3.2.1.1). Catalysed by maltose alpha-D-glucosyltransferase / alpha-amylase: treS.
* Sucrose => D-Glucose + D-Fructose. Sucrose + H2O <=> D-Fructose + D-Glucose (R00801, EC 3.2.1.20). Catalysed by alpha-glucosidase: IOD16_03540, IOD16_03565.
* beta-D-Glucoside => D-Glucose. beta-D-Glucoside + H2O <=> D-Glucose + ROH (R03527, EC 3.2.1.21). Catalysed by beta-glucosidase: IOD16_19545.

## Modules complete in this genome
* Glycogen biosynthesis, glucose-1P => glycogen/starch (M00854)
